Pathway: Cationic antimicrobial peptide (CAMP) resistance - Lignipirellula cremea
KEGG pathway lcre01503
Organism: Lignipirellula cremea (Prokaryotes > Bacteria > Planctomycetota > Lignipirellula)
Genes are placed on KEGG's reference pathway by orthology. The organism may not use every step.
Class: Human Diseases > Drug resistance: antimicrobial

Cationic antimicrobial peptides (CAMPs) play an important role in host defense against microbial infection and are key components of the innate immune response. These are found among all classes of life ranging from prokaryotes to humans. In addition to the natural peptides, thousands of synthetic variants have been produced. CAMPs weaken the integrity of the bacterial inner and outer membranes and subsequently kill bacterial cells. On the other hand, bacteria have developed a number of mechanisms against CAMPs. These resistance mechanisms include decreased affinity to CAMPs by substitution of anionic cell surface constituents with cationic molecules; biosynthesis and crosslinking of cell envelope components; external trapping mechanisms that bind or neutralize the CAMPs by direct secretion of proteins, or the release of CAMPs binding molecules from the host cell surface; membrane efflux pumps; and production of peptidases.

## Interactions and regulation (reference wiring, genes placed by orthology)
- mdtA_2/czcB_2/bepF_2 binds mdtC_1 group (mdtC_1, mdtB_1, bepE_2, czcA_3, bepE_3).
- The complex of mdtA_2/czcB_2/bepF_2 + mdtC_1 group binds Pla8534_11760 [tolC]/Pla8534_54250 [tolC]/Pla8534_69290 [tolC].
- lpxA activates KDO2-lipid A.

## Genes
- hhoA (Pla8534_04260): Putative serine protease HhoA precursor [K04771; EC 3.4.21.107]
- mucD_1 (Pla8534_09180): putative periplasmic serine endoprotease DegP-like precursor [K04771; EC 3.4.21.107]
- degP_2 (Pla8534_09200): Periplasmic serine endoprotease DegP precursor [K04771; EC 3.4.21.107]
- htrA_2 (Pla8534_16730): Putative serine protease HtrA [K04771; EC 3.4.21.107]
- mucD_3 (Pla8534_21890): putative periplasmic serine endoprotease DegP-like precursor [K04771; EC 3.4.21.107]
- degP_3 (Pla8534_25870): Periplasmic serine endoprotease DegP precursor [K04771; EC 3.4.21.107]
- Pla8534_37290: hypothetical protein [K04771; EC 3.4.21.107]
- hhoB_2 (Pla8534_37310): Putative serine protease HhoB precursor [K04771; EC 3.4.21.107]
- degQ_2 (Pla8534_42930): Periplasmic pH-dependent serine endoprotease DegQ precursor [K04771; EC 3.4.21.107]
- mucD_5 (Pla8534_42940): putative periplasmic serine endoprotease DegP-like precursor [K04771; EC 3.4.21.107]
- degP_5 (Pla8534_46060): Periplasmic serine endoprotease DegP precursor [K04771; EC 3.4.21.107]
- degP_6 (Pla8534_51630): Periplasmic serine endoprotease DegP precursor [K04771; EC 3.4.21.107]
- mucD_6 (Pla8534_53260): putative periplasmic serine endoprotease DegP-like precursor [K04771; EC 3.4.21.107]
- mucD_7 (Pla8534_62790): putative periplasmic serine endoprotease DegP-like precursor [K04771; EC 3.4.21.107]
- ppiB_3 (Pla8534_42520): Peptidyl-prolyl cis-trans isomerase B [K03767; EC 5.2.1.8]
- mdtA_2 (Pla8534_07880): Multidrug resistance protein MdtA precursor [K03585]
- czcB_2 (Pla8534_42970): Cobalt-zinc-cadmium resistance protein CzcB [K03585]
- bepF_2 (Pla8534_69040): Efflux pump periplasmic linker BepF [K03585]
- mdtC_1 (Pla8534_07870): Multidrug resistance protein MdtC [K18138]
- mdtB_1 (Pla8534_42960): Multidrug resistance protein MdtB [K18138]
- bepE_2 (Pla8534_45020): Efflux pump membrane transporter BepE [K18138]
- czcA_3 (Pla8534_63410): Cobalt-zinc-cadmium resistance protein CzcA [K18138]
- bepE_3 (Pla8534_69030): Efflux pump membrane transporter BepE [K18138]
- Pla8534_11760: Outer membrane efflux protein [K12340]
- Pla8534_54250: Outer membrane efflux protein [K12340]
- Pla8534_69290: Outer membrane efflux protein [K12340]
- lpxA (Pla8534_55840): Acyl-[acyl-carrier-protein]--UDP-N-acetylglucosamine O-acyltransferase [K00677; EC 2.3.1.129]
- mprF (Pla8534_02770): Phosphatidylglycerol lysyltransferase [K14205; EC 2.3.2.3]
